A KEGG organism pathway
Organism: Streptomyces tubercidicus (Prokaryotes > Bacteria > Actinomycetota > Streptomyces)
Projected from a reference pathway through KEGG orthologs, so not all of it need apply to this organism.

## Reactions
* Homogentisate => 4-Maleylacetoacetate. Homogentisate + Oxygen <=> 4-Maleylacetoacetate (R02519, EC 1.13.11.5). Catalysed by homogentisate 1,2-dioxygenase: STRTU_003718, hmgA (STRTU_005688).
* 4-Fumarylacetoacetate => Fumarate + Acetoacetate. Acetoacetate + Fumarate <=> 4-Fumarylacetoacetate + H2O (R01364, EC 3.7.1.2). Catalysed by fumarylacetoacetase: fahA (STRTU_003935).
* Acrylamide => Acrylic acid. Acrylic acid + Ammonia <=> Acrylamide + H2O (R05551, EC 3.5.1.4). Catalysed by amidase: STRTU_001067, STRTU_001199, STRTU_001759, STRTU_005699.
* 2-Phenylacetamide => Phenylacetic acid. 2-Phenylacetamide + H2O <=> Phenylacetic acid + Ammonia (R02540, EC 3.5.1.4). Catalysed by amidase: STRTU_001067, STRTU_001199, STRTU_001759, STRTU_005699.

## Compounds on the reference map, across all species
Fumarate; Acetoacetate; (S)-Lactate; Acrylic acid; Homogentisate; 2-Hydroxy-2,4-pentadienoate; Phenylacetaldehyde; Lactoyl-CoA; Propenoyl-CoA; 4-Maleylacetoacetate; 4-Fumarylacetoacetate; Acrylamide; Acrylonitrile; 2-Phenylacetamide; 3-Hydroxyphenylacetate; 2-Hydroxyphenylacetate; Styrene; Styrene-cis-2,3-dihydrodiol; 3-Vinylcatechol; Phenylacetic acid; 2-Hydroxy-6-oxoocta-2,4,7-trienoate; Phenylacetonitrile; (Z)-Phenylacetaldehyde oxime; (S)-2-Phenyloxirane

The pathway described above: Styrene degradation - Streptomyces tubercidicus
KEGG pathway stud00643
Class: Metabolism > Xenobiotics biodegradation and metabolism

## Related pathways
* Citrate cycle (TCA cycle); Phenylalanine metabolism; Benzoate degradation; Pyruvate metabolism; Propanoate metabolism
